Organism: Marchantia polymorpha
Source: MapMan bin assignment (MapMan store resource 538)

Polygalacturonase activities (1):
mapoly0067s0080

Pectate lyase (4):
mapoly0008s0203, mapoly0069s0096, mapoly0064s0120, mapoly0007s0096

Acetylation (5):
mapoly0004s0295, mapoly0010s0172, mapoly0040s0097, mapoly0089s0001, mapoly0272s0001

Adhesion (8):
mapoly0004s0067, mapoly0014s0149, mapoly0021s0029, mapoly0042s0084, mapoly0098s0028, mapoly0113s0022, mapoly0138s0016, mapoly0146s0035

MapMan bin: Cell wall organisation > pectin > modification and degradation
Identifier: 21.3.5
Parent bin: Cell wall organisation > pectin
Child terms with annotated genes: Cell wall organisation > pectin > modification and degradation > polygalacturonase activities (1); Cell wall organisation > pectin > modification and degradation > pectate lyase (4); Cell wall organisation > pectin > modification and degradation > pectin acetylation (5); Cell wall organisation > pectin > modification and degradation > pectin-dependent cell adhesion (8)
